Quorum sensing - Streptomyces mobaraensis
KEGG pathway smob02024
Organism: Streptomyces mobaraensis (Prokaryotes > Bacteria > Actinomycetota > Streptomyces)
Genes are placed on KEGG's reference pathway by orthology. The organism may not use every step.
Only part of this genome's gene assignments is listed here.
Class: Cellular Processes > Cellular community - prokaryotes

Quorum sensing (QS) is a regulatory system that allows bacteria to share information about cell density and adjust gene expression accordingly. All QS bacteria produce and release chemical signal molecules called autoinducers (AIs) that increase in concentration as a function of cell density. The most commonly studied AIs belong to one of the following three categories: acylated homoserine lactones, also referred to as AI-1, used by Gram-negative bacteria; peptide signals, used by Gram-positive bacteria; and AI-2, used by both Gram-negative and Gram-positive bacteria. QS can be divided into at least 4 steps: production of AIs by the bacterial cell; release of AIs, either actively or passively, into the surrounding environment; recognition of AIs by specific receptors; and leading to changes in gene regulation once they exceed a threshold concentration. The processes controlled by QS include virulence, competence, conjugation, antibiotic production, motility, sporulation, and biofilm formation.

Genes
- J7W19_14580: phospholipase C, phosphocholine-specific [K01114; EC 3.1.4.3]
- J7W19_31360: phospholipase C, phosphocholine-specific [K01114; EC 3.1.4.3]
- J7W19_03445: glutamate decarboxylase [K01580; EC 4.1.1.15]
- J7W19_08340: 3-deoxy-7-phosphoheptulonate synthase class II [K01626; EC 2.5.1.54]
- J7W19_07935: anthranilate synthase component I [K01657; EC 4.1.3.27]
- J7W19_08415: AMP-binding protein [K01897; EC 6.2.1.3]
- J7W19_10375: long-chain fatty acid--CoA ligase [K01897; EC 6.2.1.3]
- J7W19_12590: AMP-binding protein [K01897; EC 6.2.1.3]
- J7W19_14485: long-chain fatty acid--CoA ligase [K01897; EC 6.2.1.3]
- J7W19_26910: long-chain fatty acid--CoA ligase [K01897; EC 6.2.1.3]
- J7W19_07705: ABC transporter ATP-binding protein [K01995]
- J7W19_07710: ABC transporter ATP-binding protein [K01996]
- J7W19_07695: branched-chain amino acid ABC transporter permease [K01997]
- J7W19_07700: branched-chain amino acid ABC transporter permease [K01998]
- J7W19_07690: branched-chain amino acid ABC transporter substrate-binding protein [K01999]
- J7W19_21320: ABC transporter ATP-binding protein [K02031]
- J7W19_22810: ABC transporter ATP-binding protein [K02031]
- J7W19_29685: ABC transporter ATP-binding protein [K02031]
- J7W19_20975: ATP-binding cassette domain-containing protein [K02032]
- J7W19_22815: dipeptide ABC transporter ATP-binding protein [K02032]
- J7W19_29690: ATP-binding cassette domain-containing protein [K02032]
- J7W19_20985: ABC transporter permease [K02033]
- J7W19_21315: ABC transporter permease [K02033]
- J7W19_22805: ABC transporter permease [K02033]
- J7W19_29675: ABC transporter permease [K02033]
- J7W19_20995: ABC transporter permease [K02034]
- J7W19_21310: ABC transporter permease [K02034]
- J7W19_22795: ABC transporter permease [K02034]
- J7W19_29680: ABC transporter permease [K02034]
- J7W19_05975: ABC transporter substrate-binding protein [K02035]
- J7W19_05980: peptide-binding protein [K02035]
- J7W19_20990: ABC transporter substrate-binding protein [K02035]
- J7W19_21305: ABC transporter substrate-binding protein [K02035]
- J7W19_22800: ABC transporter substrate-binding protein [K02035]
- J7W19_29670: ABC transporter substrate-binding protein [K02035]
- secA (J7W19_12190): preprotein translocase subunit SecA [K03070; EC 7.4.2.8]
- secE (J7W19_14020): preprotein translocase subunit SecE [K03073]
- secG (J7W19_07515): preprotein translocase subunit SecG [K03075]
- secY (J7W19_13805): preprotein translocase subunit SecY [K03076]
- ffh (J7W19_23525): signal recognition particle protein [K03106; EC 3.6.5.4]
- ftsY (J7W19_23495): signal recognition particle-docking protein FtsY [K03110]
- yajC (J7W19_05080): preprotein translocase subunit YajC [K03210]
- J7W19_11660: membrane protein insertase YidC [K03217]
- yidC (J7W19_16115): membrane protein insertase YidC [K03217]
- J7W19_20915: dipeptide ABC transporter ATP-binding protein [K10823]
- J7W19_20960: dipeptide ABC transporter ATP-binding protein [K10823]
- J7W19_01555: thiol-activated cytolysin family protein [K11031]
- ribD (J7W19_04765): bifunctional diaminohydroxyphosphoribosylaminopyrimidine deaminase/5-amino-6-(5-phosphoribosylamino)uracil reductase RibD [K11752; EC 3.5.4.26, 1.1.1.193]
- J7W19_10150: dihydrofolate reductase family protein [K11752; EC 3.5.4.26, 1.1.1.193]
- J7W19_08350: phenazine-specific anthranilate synthase component I [K13063; EC 2.6.1.86]
- J7W19_20895: ABC transporter substrate-binding protein [K15580]
- J7W19_20940: ABC transporter substrate-binding protein [K15580]
- J7W19_20900: ABC transporter permease [K15581]
- J7W19_20945: ABC transporter permease [K15581]
- J7W19_20905: ABC transporter permease [K15582]
- J7W19_20950: ABC transporter permease [K15582]
- J7W19_20910: ABC transporter ATP-binding protein [K15583]
- J7W19_20955: ABC transporter ATP-binding protein [K15583]
- J7W19_08950: amino acid permease [K20265]
- J7W19_20930: lantibiotic dehydratase [K20483; EC 3.13.2.4]
- J7W19_29375: lantibiotic dehydratase [K20483; EC 3.13.2.4]
- J7W19_20925: lanthionine synthetase C family protein [K20484; EC 3.13.2.4]
- J7W19_29380: lanthionine synthetase C family protein [K20484; EC 3.13.2.4]
- J7W19_31925: hypothetical protein [K20484; EC 3.13.2.4]
